# Biosynthesis of various plant secondary metabolites - Oxynema acuminatum
KEGG pathway oac00999
Organism: Oxynema acuminatum (Prokaryotes > Bacteria > Cyanobacteriota > Oxynema)
Derived from the reference map by orthology, which does not show that the pathway is active here.
Class: Metabolism > Biosynthesis of other secondary metabolites

Reactions:
  L-Methionine => S-Adenosyl-L-methionine. Orthophosphate + Diphosphate + S-Adenosyl-L-methionine <=> ATP + L-Methionine + H2O (R00177, EC 2.5.1.6). Catalysed by S-adenosylmethionine synthetase: Oscil6304_2495.
  cis-beta-D-Glucosyl-2-hydroxycinnamate => cis-2-Hydroxycinnamate. cis-beta-D-Glucosyl-2-hydroxycinnamate + H2O <=> cis-2-Hydroxycinnamate + D-Glucose (R04998, EC 3.2.1.21). Catalysed by beta-glucosidase: Oscil6304_4711; beta-glucosidase: Oscil6304_0877.
